EMBL GEMs Chryseobacterium daeguense DSM 19388: Folate Metabolism
Organism: Chryseobacterium daeguense DSM 19388
11 reactions and 7 genes.
The model file names no subsystems; reactions are grouped by the subsystem or pathway that their identifiers have in BiGG, VMH, KEGG or MetaCyc, so a group may be only a fragment of its pathway.

1. Formate-tetrahydrofolate ligase, EC 6.3.4.3
   ATP + Formate + 5,6,7,8-Tetrahydrofolate -> 10-Formyltetrahydrofolate + ADP + Phosphate  (cytosol)
   Genes: WP_027378825.1

2. Methenyltetrahydrofolate cyclohydrolase, EC 3.5.4.9
   H2O + 5,10-Methenyltetrahydrofolate <-> 10-Formyltetrahydrofolate + H+  (cytosol)
   Genes: WP_027378825.1

3. Glycolaldehyde dehydrogenase, EC 1.2.1.21
   Glycolaldehyde + H2O + NAD+ -> Glycolate + 2 H+ + NADH  (cytosol)

4. Glycine Cleavage System, EC 2.1.2.10
   Glycine + NAD+ + 5,6,7,8-Tetrahydrofolate -> CO2 + 5,10-Methylenetetrahydrofolate + NADH + Ammonium  (cytosol)
   Genes: WP_027380709.1

5. Methylenetetrahydrofolate dehydrogenase (NADP), EC 1.5.1.5
   5,10-Methylenetetrahydrofolate + NADP+ <-> 5,10-Methenyltetrahydrofolate + NADPH  (cytosol)
   Genes: WP_027378825.1

6. Tetrahydrofolate aminomethyltransferase, EC 2.1.2.10
   H2O + 5,10-Methenyltetrahydrofolate -> 5-Formyltetrahydrofolate + H+  (cytosol)
   Genes: WP_027379837.1

7. Aminomethyltransferase, EC 2.1.2.10
   5-Formyltetrahydrofolate + H+ -> H2O + 5,10-Methenyltetrahydrofolate  (cytosol)
   Genes: WP_027381275.1

8. 2-amino-4-hydroxy-6-hydroxymethyldihydropteridine diphosphokinase
   ATP + 2 Amino 4 hydroxy 6 hydroxymethyl 7 8 dihydropteridine -> AMP + H+ + 2 Amino 4 hydroxy 6 hydroxymethyl 7 8 dihydropteridine diphosphate  (cytosol)
   Genes: WP_027379954.1

9. Dihydropteroate synthase, EC 2.5.1.15
   4-Aminobenzoate + 2 Amino 4 hydroxy 6 hydroxymethyl 7 8 dihydropteridine diphosphate -> Dihydropteroate + Diphosphate  (cytosol)
   Genes: WP_027378246.1

10. Dihydrofolate reductase
   7,8-Dihydrofolate + NADP+ <-> NADPH + Folate  (cytosol)
   Genes: WP_027380151.1

11. Folate reductase, EC 1.5.1.3
   NADPH + Folate -> 7,8-Dihydrofolate + NADP+  (cytosol)

Genes: WP_027380151.1, WP_027378246.1, WP_027381275.1, WP_027378825.1, WP_027380709.1, WP_027379954.1, WP_027379837.1